Coenzyme A biosynthesis in Nitratireductor aquibiodomus

Class: Cofactor biosynthesis. Proteins placed by automatic annotation (unreviewed entries).

Sub-pathway: CoA from (R)-pantothenate
Step 1 of 5: pantothenate kinase (EC 2.7.1.33). Genes: coaA (SAMN05216452_2374, A0A1H4KNR0)
  (R)-pantothenate + ATP = (R)-4'-phosphopantothenate + ADP + H(+) [RHEA:16373]
Step 3 of 5: phosphopantothenoylcysteine decarboxylase (EC 4.1.1.36); phosphopantothenate--cysteine ligase (CTP) (EC 6.3.2.5). Genes: coaBC (SAMN05216452_2503, A0A1H4KWU3)
  N-[(R)-4-phosphopantothenoyl]-L-cysteine + H(+) = (R)-4'-phosphopantetheine + CO2 [RHEA:16793]
  (R)-4'-phosphopantothenate + L-cysteine + CTP = N-[(R)-4-phosphopantothenoyl]-L-cysteine + CMP + diphosphate + H(+) [RHEA:19397]
Step 4 of 5: pantetheine-phosphate adenylyltransferase (EC 2.7.7.3). Genes: coaD (SAMN05216452_0439, A0A1H4IRD5)
  (R)-4'-phosphopantetheine + ATP + H(+) = 3'-dephospho-CoA + diphosphate [RHEA:19801]
Step 5 of 5: dephospho-CoA kinase (EC 2.7.1.24). Genes: coaE (SAMN05216452_2354, A0A1H4KMK7)
  3'-dephospho-CoA + ATP = ADP + CoA + H(+) [RHEA:18245]
